TCA cycle in Acetobacterium woodii DSM 1030

Genome GCF_000247605.1 (Clostridia); 7 of 16 orthologous groups present.

- GltA, Citrate synthase (COG0372; EC 2.3.3.16): AWO_RS10105 (WP_242825102.1, 454 aa)
  oxaloacetate + acetyl-CoA + H2O = citrate + CoA + H(+)
- AcnA, Aconitase A (COG1048; EC 4.2.1.3): AWO_RS01830 (WP_014354758.1, 640 aa)
  citrate = D-threo-isocitrate
- LeuB, Isocitrate dehydrogenase (COG0473; EC 1.1.1.42): AWO_RS07195 (WP_014355785.1, 353 aa), AWO_RS12545 (WP_014356795.1, 397 aa)
  D-threo-isocitrate + NADP(+) = 2-oxoglutarate + CO2 + NADPH
- SdhA, Succinate dehydrogenase, flavoprotein subunit (COG1053; EC 1.3.5.1): AWO_RS06075 (WP_014355567.1, 486 aa)
  a quinone + succinate = fumarate + a quinol
- TtdA, Fumarate hydratase class I, N-terminal domain (COG1951; EC 4.2.1.2): AWO_RS07030 (WP_014355752.1, 280 aa)
  (S)-malate = fumarate + H2O
- FumA, Fumarate hydratase class I, C-terminal domain (COG1838; EC 4.2.1.2): AWO_RS07035 (WP_014355753.1, 187 aa)
  (S)-malate = fumarate + H2O
- AllD, Malate dehydrogenase (COG2055; EC 1.1.1.37): AWO_RS08615 (WP_014356062.1, 372 aa)
  (S)-malate + NAD(+) = oxaloacetate + NADH + H(+)
Not found in this genome: AcnB (COG1049), Icd (COG0538), IcdM (COG2838), SucA (COG0567), SucD (COG0074), SucC (COG0045), SdhB/FrdB (COG0479), FumC (COG0114), Mdh (COG0039)
